Protein lipoylation via exogenous pathway in Pantherophis guttatus

Class: Protein modification. Proteins placed by automatic annotation (unreviewed entries).

Sub-pathway: protein N(6)-(lipoyl)lysine from lipoate
Step 2 of 2: lipoyl amidotransferase (EC 2.3.1.200). Genes: LIPT1 (A0A6P9D6I7)
  N(6)-[(R)-lipoyl]-L-lysyl-[glycine-cleavage complex H protein] + L-lysyl-[lipoyl-carrier protein] = L-lysyl-[glycine-cleavage complex H protein] + N(6)-[(R)-lipoyl]-L-lysyl-[lipoyl-carrier protein] [RHEA:16413]
  (R)-lipoyl-5'-AMP + L-lysyl-[lipoyl-carrier protein] = N(6)-[(R)-lipoyl]-L-lysyl-[lipoyl-carrier protein] + AMP + 2 H(+) [RHEA:20473]
